# Polyketide sugar unit biosynthesis - Halorhabdus tiamatea
KEGG pathway hti00523
Organism: Halorhabdus tiamatea (Prokaryotes > Archaea > Methanobacteriota > Halorhabdus)
Genes are placed on KEGG's reference pathway by orthology. The organism may not use every step.
Only part of this genome's gene assignments is listed here.
Class: Metabolism > Metabolism of terpenoids and polyketides

## Reactions
- D-Glucose 1-phosphate => dTDP-glucose. dTTP + D-Glucose 1-phosphate <=> Diphosphate + dTDP-glucose (R02328, EC 2.7.7.24). Catalysed by glucose-1-phosphate thymidylyltransferase: HTIA_0855; UDP-N-acetylglucosamine diphosphorylase / glucose-1-phosphate thymidylyltransferase / UDP-N-acetylgalactosamine diphosphorylase / glucosamine-1-phosphate N-acetyltransferase / galactosamine-1-phosphate N-acetyltransferase: HTIA_2588.
